Organism: Triticum spelta subsp. spelta

Inferred computationally, by protein orthology, from the curated rice pathway; names of forms and residue numbers follow that pathway's proteins.

Steps, following the curated links (steps without a link are placed after those that make their inputs):

Step 1: aspartate kinase
Equation: L-Asp + ATP → L-aspartyl-4-phosphate + ADP
Location: cytosol
Catalyst: aspartate kinase, aspartate kinase activity (EC 2.7.2.4)
Where:
  L-Asp = L-aspartate(1-)
  L-aspartyl-4-phosphate = 4-phospho-L-aspartic acid
  aspartate kinase = any of Homologues of aspartokinase (LOC_OS03G63330.1), Homologues of aspartokinase 3 (LOC_OS01G70300.1), Homologues of bifunctional aspartokinase/homoserine dehydrogenase (LOC_OS09G12290.1)
  Homologues of aspartokinase (LOC_OS03G63330.1) = any of TraesTSP5B01G587000, TraesTSP5D01G578700, TraesTSP4A01G355100, TraesTSP5D01G527200
  Homologues of aspartokinase 3 (LOC_OS01G70300.1) = any of TraesTSP3B01G514900, TraesTSP3D01G469700, TraesTSP3A01G469400
  Homologues of bifunctional aspartokinase/homoserine dehydrogenase (LOC_OS09G12290.1) = any of TraesTSP5D01G196900, TraesTSP5B01G190500, TraesTSP5A01G188100
Leads to: step 2
Leads on, in another pathway, to: aspartate-semialdehyde dehydrogenase plastidic

Step 2: aspartate-semialdehyde dehydrogenase
Equation: L-aspartyl-4-phosphate + NADPH + H+ → L-aspartate-semialdehyde + NADP+ + Pi
Location: cytosol
Catalyst: aspartate-semialdehyde dehydrogenase, aspartate-semialdehyde dehydrogenase (NADP+) activity (EC 1.2.1.11)
Where:
  L-aspartate-semialdehyde = L-aspartic 4-semialdehyde
  aspartate-semialdehyde dehydrogenase = any of Homologues of semialdehyde dehydrogenase (LOC_OS03G42110.1), Homologues of semialdehyde dehydrogenase (LOC_OS03G55280.1)
  Homologues of semialdehyde dehydrogenase (LOC_OS03G42110.1) = any of TraesTSP4B01G085300, TraesTSP4D01G083500, TraesTSP4A01G244000
  Homologues of semialdehyde dehydrogenase (LOC_OS03G55280.1) = any of TraesTSP5B01G440300, TraesTSP5A01G418800, TraesTSP5D01G442400
Leads to: step 3
Leads on, in another pathway, to: homoserine dehydrogenase

Step 3: dihydrodipicolinate synthase
Equation: L-aspartate-semialdehyde + PYR → L-2,3-dihydrodipicolinate + 2 H2O
Location: cytosol
Catalyst: Homologues of dihydrodipicolinate synthase (LOC_OS04G48540.1), 4-hydroxy-tetrahydrodipicolinate synthase activity (EC 4.3.3.7)
Where:
  PYR = pyruvate
  L-2,3-dihydrodipicolinate = (S)-2,3-dihydrodipicolinic acid
  Homologues of dihydrodipicolinate synthase (LOC_OS04G48540.1) = any of TraesTSP2B01G452900, TraesTSP2D01G429900, TraesTSP2D01G561800, TraesTSP2A01G549000, TraesTSP2A01G427800, TraesTSP2B01G580300
Leads to: step 4
Leads on, in another pathway, to: dihydrodipicolinate reductase plastidic

Step 4: dihydrodipicolinate reductase
Equation: L-2,3-dihydrodipicolinate + NAD(P)H + H+ → tetrahydrodipicolinate + NAD(P)+
Location: cytosol
Catalyst: dihydrodipicolinate reductase, 4-hydroxy-tetrahydrodipicolinate reductase activity (EC 1.17.1.8)
Where:
  NAD(P)H = any of NADH, NADPH
  tetrahydrodipicolinate = (S)-2,3,4,5-tetrahydrodipicolinate(2-)
  NAD(P)+ = any of NAD+, NADP+
  dihydrodipicolinate reductase = any of Homologues of dihydrodipicolinate reductase (LOC_OS03G02570.1), Homologues of semialdehyde dehydrogenase (LOC_OS03G42110.1), Homologues of dihydrodipicolinate reductase (LOC_OS02G24020.1), Homologues of uncharacterized protein ycf39 (LOC_OS08G44000.1), Homologues of glyceraldehyde-3-phosphate dehydrogenase (LOC_OS02G38920.1), Homologues of glyceraldehyde-3-phosphate dehydrogenase (LOC_OS06G45590.1), Homologues of dihydrodipicolinate reductase (LOC_OS03G14120.1), Homologues of glyceraldehyde-3-phosphate dehydrogenase (LOC_OS02G07490.1), Homologues of glyceraldehyde-3-phosphate dehydrogenase (LOC_OS08G03290.1)
  Homologues of dihydrodipicolinate reductase (LOC_OS03G02570.1) = any of TraesTSP5A01G554300, TraesTSP4D01G372000, TraesTSP4B01G380700
  Homologues of dihydrodipicolinate reductase (LOC_OS02G24020.1) = any of TraesTSP1D01G109700, TraesTSP1A01G118800, TraesTSP1B01G122300
  Homologues of uncharacterized protein ycf39 (LOC_OS08G44000.1) = any of TraesTSP7A01G298500, TraesTSP7D01G304400, TraesTSP7B01G194000
  Homologues of glyceraldehyde-3-phosphate dehydrogenase (LOC_OS02G38920.1) = any of TraesTSP6D01G208400, TraesTSP6B01G262600, TraesTSP6A01G192000, TraesTSP7B01G251200
  Homologues of glyceraldehyde-3-phosphate dehydrogenase (LOC_OS06G45590.1) = any of TraesTSP7B01G410200, TraesTSP7A01G516400, TraesTSP7D01G510200
  Homologues of dihydrodipicolinate reductase (LOC_OS03G14120.1) = any of TraesTSP4D01G241500, TraesTSP4A01G081400, TraesTSP4B01G241600
  Homologues of glyceraldehyde-3-phosphate dehydrogenase (LOC_OS02G07490.1) = any of TraesTSP6D01G154900, TraesTSP6B01G201500, TraesTSP6A01G130800
  Homologues of glyceraldehyde-3-phosphate dehydrogenase (LOC_OS08G03290.1) = any of TraesTSP7B01G228100, TraesTSP7D01G342100, TraesTSP7A01G338100
Leads on, in another pathway, to: diaminopimelate aminotransferase plastidic

Step 5: diaminopimelate decarboxylase
Equation: meso-diaminopimelate → CO2 + L-Lys
Location: cytosol
Catalyst: Homologues of pyridoxal-dependent decarboxylase protein (LOC_OS02G24354.1), diaminopimelate decarboxylase activity (EC 4.1.1.20)
Where:
  meso-diaminopimelate = meso-2,6-diaminopimelic acid
  L-Lys = L-lysinium(1+)
  Homologues of pyridoxal-dependent decarboxylase protein (LOC_OS02G24354.1) = any of TraesTSP6D01G116400, TraesTSP6B01G164600, TraesTSP6A01G094100

Participating genes (50): TraesTSP1A01G118800, TraesTSP1B01G122300, TraesTSP1D01G109700, TraesTSP2A01G427800, TraesTSP2A01G549000, TraesTSP2B01G452900, TraesTSP2B01G580300, TraesTSP2D01G429900, TraesTSP2D01G561800, TraesTSP3A01G469400, TraesTSP3B01G514900, TraesTSP3D01G469700, TraesTSP4A01G081400, TraesTSP4A01G244000, TraesTSP4A01G355100, TraesTSP4B01G085300, TraesTSP4B01G241600, TraesTSP4B01G380700, TraesTSP4D01G083500, TraesTSP4D01G241500, TraesTSP4D01G372000, TraesTSP5A01G188100, TraesTSP5A01G418800, TraesTSP5A01G554300, TraesTSP5B01G190500, TraesTSP5B01G440300, TraesTSP5B01G587000, TraesTSP5D01G196900, TraesTSP5D01G442400, TraesTSP5D01G527200, TraesTSP5D01G578700, TraesTSP6A01G094100, TraesTSP6A01G130800, TraesTSP6A01G192000, TraesTSP6B01G164600, TraesTSP6B01G201500, TraesTSP6B01G262600, TraesTSP6D01G116400, TraesTSP6D01G154900, TraesTSP6D01G208400, TraesTSP7A01G298500, TraesTSP7A01G338100, TraesTSP7A01G516400, TraesTSP7B01G194000, TraesTSP7B01G228100, TraesTSP7B01G251200, TraesTSP7B01G410200, TraesTSP7D01G304400, TraesTSP7D01G342100, TraesTSP7D01G510200

Name of the pathway: Lysine biosynthesis I
Plant Reactome R-TSP-1119273; GO: obsolete L-lysine biosynthetic process via diaminopimelate and N-succinyl-2-amino-6-ketopimelate (GO:0033359)

Parent pathway: Amino acid biosynthesis